Organism: Vigna radiata
Source: PlantRegMap
Method: promoter scan with the factor's binding motif, no further support

Genes with the motif in their promoter (350):
Vradi0007s00150, Vradi0007s00540, Vradi0007s00900, Vradi0007s01060, Vradi0007s01610, Vradi0007s02130, Vradi0043s00320, Vradi0043s00430, Vradi0043s00450, Vradi0043s00470, Vradi0043s00660, Vradi0048s00400, Vradi0048s00430, Vradi0048s00920, Vradi0051s00520, Vradi0070s00340, Vradi0073s00350, Vradi0073s00390, Vradi0083s00290, Vradi0083s01200, Vradi0086s00100, Vradi0086s00510, Vradi0095s00110, Vradi0100s00160, Vradi0100s00540,
Vradi0122s00340, Vradi0133s00040, Vradi0133s00080, Vradi0133s00220, Vradi0134s00220, Vradi0146s00270, Vradi0149s00170, Vradi0161s00320, Vradi0165s00140, Vradi0167s00100, Vradi0169s00310, Vradi0176s00070, Vradi0178s00050, Vradi0183s00170, Vradi0184s00100, Vradi0184s00320, Vradi0189s00070, Vradi0198s00100, Vradi01g01000, Vradi01g01570, Vradi01g01990, Vradi01g03150, Vradi01g03180, Vradi01g03720, Vradi01g06420,
Vradi01g07030, Vradi01g08380, Vradi01g09090, Vradi01g09160, Vradi01g09310, Vradi01g09480, Vradi01g09930, Vradi01g10300, Vradi01g10800, Vradi01g11330, Vradi01g12130, Vradi01g12610, Vradi01g13500, Vradi01g13550, Vradi0214s00200, Vradi0221s00130, Vradi0222s00040, Vradi0223s00210, Vradi0236s00030, Vradi0238s00010, Vradi0267s00070, Vradi0268s00130, Vradi0270s00040, Vradi0271s00020, Vradi0285s00110,
Vradi0289s00070, Vradi0293s00090, Vradi02g00040, Vradi02g01710, Vradi02g04380, Vradi02g04580, Vradi02g04670, Vradi02g05130, Vradi02g05370, Vradi02g05880, Vradi02g06050, Vradi02g06390, Vradi02g06570, Vradi02g09130, Vradi02g09170, Vradi02g09180, Vradi02g09290, Vradi02g09830, Vradi02g10180, Vradi02g10220, Vradi02g10230, Vradi02g10290, Vradi02g10350, Vradi02g10490, Vradi02g10670,
Vradi02g11340, Vradi02g11770, Vradi02g11780, Vradi02g12350, Vradi02g12920, Vradi02g14300, Vradi0303s00100, Vradi0310s00060, Vradi0319s00040, Vradi0319s00100, Vradi0332s00200, Vradi0332s00240, Vradi0337s00020, Vradi0337s00030, Vradi0363s00180, Vradi0383s00020, Vradi0393s00070, Vradi03g00890, Vradi03g01940, Vradi03g02460, Vradi03g03300, Vradi03g04660, Vradi03g04730, Vradi03g05040, Vradi03g05790,
Vradi03g06290, Vradi03g06370, Vradi03g07750, Vradi03g09030, Vradi0403s00060, Vradi0410s00020, Vradi0415s00030, Vradi0417s00040, Vradi04g00060, Vradi04g01420, Vradi04g01600, Vradi04g03930, Vradi04g04770, Vradi04g04830, Vradi04g05370, Vradi04g05520, Vradi04g06150, Vradi04g06760, Vradi04g08740, Vradi04g08750, Vradi04g09280, Vradi04g10650, Vradi05g01350, Vradi05g02580, Vradi05g03990,
Vradi05g04380, Vradi05g04990, Vradi05g05380, Vradi05g05960, Vradi05g06380, Vradi05g06900, Vradi05g07410, Vradi05g07550, Vradi05g07990, Vradi05g09250, Vradi05g09880, Vradi05g10830, Vradi05g10860, Vradi05g11090, Vradi05g11370, Vradi05g11700, Vradi05g11790, Vradi05g13080, Vradi05g13390, Vradi05g14500, Vradi05g15470, Vradi05g16520, Vradi05g16610, Vradi05g16880, Vradi05g17490,
Vradi05g17800, Vradi05g19080, Vradi05g19380, Vradi05g19540, Vradi05g20180, Vradi05g20980, Vradi05g21300, Vradi05g22370, Vradi05g23580, Vradi06g00300, Vradi06g00310, Vradi06g00840, Vradi06g01780, Vradi06g04160, Vradi06g04500, Vradi06g04620, Vradi06g04630, Vradi06g05110, Vradi06g05200, Vradi06g05950, Vradi06g06410, Vradi06g06910, Vradi06g07160, Vradi06g07380, Vradi06g08010,
Vradi06g08260, Vradi06g09110, Vradi06g11110, Vradi06g11120, Vradi06g11510, Vradi06g11560, Vradi06g12140, Vradi06g12310, Vradi06g12600, Vradi06g12880, Vradi06g13250, Vradi06g14760, Vradi06g15030, Vradi06g15080, Vradi06g15430, Vradi07g00860, Vradi07g00910, Vradi07g02810, Vradi07g03250, Vradi07g03430, Vradi07g04250, Vradi07g05090, Vradi07g05110, Vradi07g05220, Vradi07g05310,
Vradi07g05690, Vradi07g06150, Vradi07g06590, Vradi07g07500, Vradi07g07790, Vradi07g07820, Vradi07g08040, Vradi07g08370, Vradi07g08710, Vradi07g08770, Vradi07g09430, Vradi07g09700, Vradi07g10100, Vradi07g11040, Vradi07g11050, Vradi07g11900, Vradi07g12640, Vradi07g14400, Vradi07g15330, Vradi07g15920, Vradi07g16020, Vradi07g16410, Vradi07g16970, Vradi07g17350, Vradi07g18390,
Vradi07g19830, Vradi07g20160, Vradi07g21760, Vradi07g22600, Vradi07g22770, Vradi07g23900, Vradi07g24840, Vradi07g25120, Vradi07g25240, Vradi07g25260, Vradi07g25270, Vradi07g25830, Vradi07g27580, Vradi07g28230, Vradi07g29430, Vradi07g29840, Vradi07g29890, Vradi07g30090, Vradi07g30670, Vradi07g30950, Vradi07g31410, Vradi08g01260, Vradi08g01680, Vradi08g01730, Vradi08g02250,
Vradi08g02330, Vradi08g03170, Vradi08g03490, Vradi08g03720, Vradi08g03750, Vradi08g04380, Vradi08g05230, Vradi08g06290, Vradi08g06320, Vradi08g06400, Vradi08g07320, Vradi08g07740, Vradi08g08370, Vradi08g10810, Vradi08g12320, Vradi08g13620, Vradi08g14030, Vradi08g14160, Vradi08g15180, Vradi08g16150, Vradi08g16650, Vradi08g18730, Vradi08g19010, Vradi08g20440, Vradi08g20520,
Vradi08g22260, Vradi08g22570, Vradi08g23190, Vradi09g01280, Vradi09g01430, Vradi09g02020, Vradi09g03580, Vradi09g03890, Vradi09g04810, Vradi09g04850, Vradi09g05210, Vradi09g05630, Vradi09g05960, Vradi09g06310, Vradi09g06860, Vradi09g07730, Vradi09g07970, Vradi10g01630, Vradi10g02950, Vradi10g03690, Vradi10g03840, Vradi10g03920, Vradi10g04110, Vradi10g04150, Vradi10g04370,
Vradi10g05320, Vradi10g06520, Vradi10g06920, Vradi10g08250, Vradi10g09480, Vradi10g10080, Vradi10g10670, Vradi10g10890, Vradi11g00050, Vradi11g00820, Vradi11g00890, Vradi11g01450, Vradi11g04940, Vradi11g05050, Vradi11g05230, Vradi11g06960, Vradi11g08130, Vradi11g08590, Vradi11g09010, Vradi11g10130, Vradi11g10530, Vradi11g12080, Vradi11g12510, Vradi11g13060, Vradi11g13100

Regulon: Vradi08g05950 targets
